Organism: Kalanchoe laxiflora
Source: KlaxifloraCyc enzyme list, placed on PMN pathways by enzyme name (computationally predicted pathway/genome database)

Reactions in order:
1. protoheme + 3 dioxygen + 6 reduced ferredoxin [iron-sulfur] cluster + 8 H+ => biliverdin-IX-α + Fe2+ + carbon monoxide + 6 oxidized ferredoxin [iron-sulfur] cluster + 3 H2O (EC 1.14.15.20)
   enzyme: heme oxygenase, encoded by Kalax.0018s0193, Kalax.0244s0017, Kalax.0214s0040, Kalax.0001s0229, Kalax.0613s0007, Kalax.0218s0062, Kalax.0845s0009, Kalax.0272s0014
2. biliverdin-IX-α + 2 reduced ferredoxin [iron-sulfur] cluster + 2 H+ => (3Z)-phytochromobilin + 2 oxidized ferredoxin [iron-sulfur] cluster (EC 1.3.7.4)
   enzyme: phytochromobilin:ferredoxin oxidoreductase, encoded by Kalax.0026s0078, Kalax.0182s0061
3. (3Z)-phytochromobilin => (3E)-phytochromobilin (EC 5.2.1)
   no enzyme is linked to this step in the database

Genes (10): Kalax.0018s0193, Kalax.0244s0017, Kalax.0214s0040, Kalax.0001s0229, Kalax.0613s0007, Kalax.0218s0062, Kalax.0845s0009, Kalax.0272s0014, Kalax.0026s0078, Kalax.0182s0061

Pathway name: phytochromobilin biosynthesis

Identifier: PWY-7170
Pathway class: Cofactor, Carrier, and Vitamin Biosynthesis
Linked pathways: protoheme -> heme b biosynthesis I (aerobic)
Evidence in the reference record: experimental
References: PMID 16428602

Summary (from the reference record of this pathway):
Phytochromes are photoreceptors that respond to red and far-red light in photosynthetic organisms. Phytochromes are dimeric proteins with each monomer covalently attached with a bilin chromophore [PMID 16387836, 20534495]. The plant bilin chromophore (3E)-phytochromobilin is synthesized from heme in the chloroplast. The assembly of phytochrome occurs in the cytoplasm. The committed step in phytochromobilin biosynthesis is catalyzed by heme oxygenase (HO). Although HOs with other regiospecificities were known from bacteria and insects, the Arabidopsis HOs were shown to only produce biliverdin (BV) IXalpha isomer from heme [PMID 19860740]. BV is subsequently reduced in plants to (3Z)- and (3E)-phytochromobilin [PMID 7744741]. It's not clear whether the isomerization of (3Z) to (3E)-phytochromobilin is enzyme catalyzed or spontaneous. Different BV reductases with unique double bond specificities found in different organisms divert BV to distinct end products, such as bilirubin in mammals, phycocyanobilin and phycoerythrobilin in cyanobacteria and red algae, and phytochromobilin in plants and green algae [PMID 11283349].
